(3S)-linalool biosynthesis

Organism: Solanum tuberosum
Source: PotatoCyc table of 20230103 (computationally predicted pathway/genome database)

Steps:
1. prenyl diphosphate + 3-methylbut-3-en-1-yl diphosphate => geranyl diphosphate + diphosphate (EC 2.5.1.1; GPPSYN-RXN)
   enzyme: geranyl diphosphate synthase, encoded by Soltu.DM.06G032230, Soltu.DM.07G026340, Soltu.DM.08G008480, Soltu.DM.09G004370, Soltu.DM.10G000970, Soltu.DM.12G000250, Soltu.DM.12G000270
2. geranyl diphosphate + H2O => (3S)-linalool + diphosphate (EC 4.2.3.25; 4.2.3.25-RXN)
   enzyme: (3S)-linalool synthase, encoded by Soltu.DM.10G000470, Soltu.DM.10G000480, Soltu.DM.10G000500, Soltu.DM.10G000510

Genes (11): Soltu.DM.06G032230, Soltu.DM.07G026340, Soltu.DM.08G008480, Soltu.DM.09G004370, Soltu.DM.10G000970, Soltu.DM.12G000250, Soltu.DM.12G000270, Soltu.DM.10G000470, Soltu.DM.10G000480, Soltu.DM.10G000500, Soltu.DM.10G000510

Identifier: PWY-7141
Synonyms: (S)-linalool biosynthesis; S-(+)-linalool biosynthesis
Pathway class: Aroma Compound Biosynthesis; Linalool Biosynthesis
Linked pathways: prenyl diphosphate -> mevalonate pathway I (eukaryotes and bacteria)
Expected taxonomic range: Eukaryota
Expected taxonomic range: Eukaryota
References: PMID 15031409, 17440821, 15668008, 21488169, 11848932, 7864636, 20675444

Summary (from the reference record of this pathway):
General Background Linalool (3,7-dimethyl-1,6-octadien-3-ol), also spelt linaloöl) is an acyclic monoterpene alcohol with a pleasant fragrance associated with a diverse array of plants [PMID 7522061]. It is found in lavender, bergamot, jasmine, basil, rosemary, sage, star-anise, cinnamon, clove, nutmeg, coriander, cardamom, ginger, black pepper and mandarin, and is one of the three terpene compounds principally responsible for Muscat aroma. Linalool is a primary compound in floral scent research. Both enantiomeric forms, (3R)-linalool and (3S)-linalool, occur in nature. Linalool is involved as an attractant in plant interactions with pollinators, herbivores and parasitoids. It has also been shown to be induced by artificial wounding and by jasmonic acid [PMID 17440821]. The de novo synthesis of linalool has been demonstrated in floral tissues [PMID 17440821], barks and roots. Junipers, dicots and monocots emit linalool along with other monoterpenoids. Even though fungi typically do not produce monoterpenes, the de novo synthesis of linalool was demonstrate in some fungi, including the wine yeast strain, Saccharomyces cerevisiae M522, in the absence of grape derived precursors [PMID 15668008]. Recently, it has been demonstrated that linalool is a potent precursor for an advanced biofuel. It can be chemically converted to 1-methyl-cyclopent-2-enol and isobutylene. Dehydration of the alcohol gives rise to methylcyclopentadiene dimers which can be converted into a high density fuel [PMID 21488169]. About this Pathway This pathway naturally occurs in the plant Clarkia breweri, which produces a variety of terpenoids, with (3S)-linalool being a predominant one. GPP synthase (GPPS) catalyzes the synthesis of the C10 monoterpene geranyl diphosphate (GPP) from the C5 compounds isopentenyl diphosphate and dimethylallyl diphosphate [PMID 11848932]. A cDNA encoding the small subunit of the enzyme was isolated from Clarkia breweri and shown to have 45% amino acid sequence identity to the Mentha x piperita GPPS small subunit (GPPS.SSU) [PMID 15031409]. When the Clarkia breweri small subunit was coexpressed with the large subunit of GPPS from Mentha x piperita, it demonstrated geranyl diphosphate synthase activity in vitro [PMID 15031409]. The gene encoding the large subunit of the enzyme has not yet been isolated from Clarkia breweri. (3S)-linalool is produced in a single step from geranylpyrophosphate (GPP) by the monomeric enzyme EC 4.2.3.25, S-linalool synthase (LIS) [PMID 7864636]. LIS activity is detected only in floral tissues of the plant. The pathway was engineered in Saccharomyces cerevisiae to promote the production of (3S)-linalool for commercial purposes. The HMG genes were mutated in Saccharomyces cerevisiae to increase flux through the mevalonate pathway, giving rise to a higher yield of the precursor geranyl diphosphate. The Clarkia breweri Lis gene was simultaneously introduced to produce (S)-linalool synthase which led to enhanced synthesis of (3S)-linalool in yeast [PMID 20675444].
